One subsystem of 1380685.3 (emmamglass/ProbioticsAndWomensHealth), a genome-scale metabolic model of Kroppenstedtia pulmonis: 70 reactions and 60 genes.
The model file names no subsystems; reactions are grouped by the subsystem or pathway that their identifiers have in BiGG, VMH, KEGG or MetaCyc, so a group may be only a fragment of its pathway.
The model names genes by KEGG entries, such as keb:GXN75_02720. These are probably homologs, not this organism's own genes.

- H2O + CMP => Phosphate + Cytidine in the cytosol. Cytidine-5'-Monophosphate Phosphohydrolase (EC 3.1.3.5, 3.1.3.91), encoded by keb:GXN75_02720 or bana:BARAN1_0251 or kpul:GXN76_03725 or balt:CFN77_04650 or panc:E2636_11675 or bpum:BW16_04740.
- dCTP + Cytidine <=> dCDP + CMP + H+ in the cytosol. dCTP:cytidine 5'-phosphotransferase (EC 2.7.1.48), encoded by kpul:GXN76_02880.
- Uridine + dCTP <=> H+ + UMP + dCDP in the cytosol. dCTP:uridine 5'-phosphotransferase (EC 2.7.1.48), encoded by kpul:GXN76_02880.
- Uridine + ITP <=> IDP + UMP + H+ in the cytosol. ITP:uridine 5'-phosphotransferase (EC 2.7.1.48), encoded by kpul:GXN76_02880.
- ITP + Cytidine <=> CMP + H+ + IDP in the cytosol. ITP:cytidine 5'-phosphotransferase (EC 2.7.1.48), encoded by kpul:GXN76_02880.
- Uridine + dUTP <=> H+ + UMP + dUDP in the cytosol. dUTP:uridine 5'-phosphotransferase (EC 2.7.1.48), encoded by kpul:GXN76_02880.
- dGTP + Uridine <=> dGDP + H+ + UMP in the cytosol. dGTP:uridine 5'-phosphotransferase (EC 2.7.1.48), encoded by kpul:GXN76_02880.
- GTP + Uridine <=> GDP + H+ + UMP in the cytosol. GTP:uridine 5'-phosphotransferase (EC 2.7.1.48), encoded by kpul:GXN76_02880.
- UTP + Uridine <=> UDP + H+ + UMP in the cytosol. UTP:uridine 5'-phosphotransferase (EC 2.7.1.48), encoded by kpul:GXN76_02880.
- Uridine + TTP <=> H+ + UMP + dTDP in the cytosol. dTTP:uridine 5'-phosphotransferase (EC 2.7.1.48), encoded by kpul:GXN76_02880.
- ATP + Uridine <=> ADP + H+ + UMP in the cytosol. ATP:uridine 5'-phosphotransferase (EC 2.7.1.48), encoded by kpul:GXN76_02880.
- dATP + Uridine <=> H+ + UMP + dADP in the cytosol. dATP:uridine 5'-phosphotransferase (EC 2.7.1.48), encoded by kpul:GXN76_02880.
- H2O + UMP => Phosphate + Uridine in the cytosol. Rxnqt-4150 (EC 3.1.3.5), encoded by keb:GXN75_02720 or bana:BARAN1_0251 or kpul:GXN76_03725 or balt:CFN77_04650 or panc:E2636_11675 or bpum:BW16_04740.
- H2O + H+ + Cytidine <=> NH3 + Uridine in the cytosol. Cytidine Deaminase (EC 3.5.4.5), encoded by dau:Daud_2046 or kpul:GXN76_10965.
- Phosphate + Uridine <=> Uracil + Ribose 1-phosphate in the cytosol. Uridine:Phosphate Alpha-D-Ribosyltransferase (EC 2.4.2.2, 2.4.2.3), encoded by kpul:GXN76_07100.
- Uracil + PRPP => PPi + H+ + UMP in the cytosol. UMP diphosphorylase (EC 2.4.2.9), encoded by kpul:GXN76_15535 or kpul:GXN76_09845.
- ATP + H+ + UMP <=> ADP + UDP in the cytosol. Ump Kinase (EC 2.7.4.14, 2.7.4.22, 2.7.4.4), encoded by kpul:GXN76_08840 or kpul:GXN76_07350.
- Phosphate + Deoxyuridine <=> Uracil + deoxyribose-1-phosphate in the cytosol. deoxyuridine:orthophosphate 2-deoxy-D-ribosyltransferase (EC 2.4.2.1, 2.4.2.23, 2.4.2.3), encoded by kpul:GXN76_07090 or kpul:GXN76_07095 or kpul:GXN76_07100.
- Phosphate + Thymidine <=> Thymine + deoxyribose-1-phosphate in the cytosol. Thymidine:Phosphate Deoxy-Alpha-D-Ribosyltransferase (EC 2.4.2.2, 2.4.2.4), encoded by kpul:GXN76_07100.
- Cytosine + Ribose 1-phosphate => Phosphate + Cytidine in the cytosol. Cytidine:orthophosphate alpha-D-ribosyltransferase (EC 2.4.2.2), encoded by kpul:GXN76_07100.
- TTP + Cytidine <=> CMP + H+ + dTDP in the cytosol. dTTP:cytidine 5'-phosphotransferase (EC 2.7.1.48), encoded by kpul:GXN76_02880.
- dTMP + ATP + H+ <=> dTDP + ADP in the cytosol. Thymidylate Kinase (EC 2.7.4.12, 2.7.4.13, 2.7.4.9), encoded by bsd:BLASA_0568 or nda:Ndas_4954 or kpul:GXN76_00350 or pvn:A7sIIA15_06745 or micb:MicB006_0466.
- ATP + dTDP <=> ADP + TTP in the cytosol. Dtdp Phosphotransferase (EC 2.7.4.6), encoded by kpul:GXN76_07455.
- UTP + Cytidine <=> UDP + CMP + H+ in the cytosol. UTP:cytidine 5'-phosphotransferase (EC 2.7.1.48), encoded by kpul:GXN76_02880.
- dUTP + Cytidine <=> CMP + H+ + dUDP in the cytosol. dUTP:cytidine 5'-phosphotransferase (EC 2.7.1.48), encoded by kpul:GXN76_02880.
- ATP + dUMP + H+ <=> ADP + dUDP in the cytosol. ATP:dUMP phosphotransferase (EC 2.7.4.4, 2.7.4.9), encoded by bsd:BLASA_0568 or nda:Ndas_4954 or kpul:GXN76_00350 or pvn:A7sIIA15_06745 or micb:MicB006_0466.
- UDP + trdrd <=> H2O + dUDP + trdox in the cytosol. 2'-Deoxyuridine 5'-diphosphate:oxidized-thioredoxin (EC 1.17.4.1), encoded by kpul:GXN76_00440 or kpul:GXN76_00445 or kpul:GXN76_06705.
- ATP + dUDP <=> ADP + dUTP in the cytosol. Dudp Phosphotransferase (EC 2.7.4.6), encoded by kpul:GXN76_07455.
- dUTP + H2O => PPi + 2 H+ + dUMP in the cytosol. Dutp Pyrophosphatase (EC 3.6.1.19, 3.6.1.23), encoded by kpul:GXN76_05940 or kpul:GXN76_09270 or ntr:B0W44_04475 or gct:GC56T3_0826 or kpul:GXN76_08725 or kpul:GXN76_01140.
- H2O + dUMP => Deoxyuridine + Phosphate in the cytosol. 5'-Nucleotidase (Dump) (EC 3.1.3.5), encoded by keb:GXN75_02720 or bana:BARAN1_0251 or kpul:GXN76_03725 or balt:CFN77_04650 or panc:E2636_11675 or bpum:BW16_04740.
- H2O + H+ + Deoxycytidine <=> NH3 + Deoxyuridine in the cytosol. Deoxycytidine aminohydrolase (EC 3.5.4.14, 3.5.4.5), encoded by dau:Daud_2046 or kpul:GXN76_10965.
- ATP + Deoxyuridine <=> ADP + H+ + dUMP in the cytosol. ATP:deoxyuridine 5'-phosphotransferase (EC 2.7.1.21), encoded by kpul:GXN76_15610.
- 5-10-Methylenetetrahydrofolate + dUMP => dTMP + Dihydrofolate in the cytosol. 5,10-Methylenetetrahydrofolate:dUMP C-methyltransferase (EC 2.1.1.45), encoded by kpul:GXN76_13370.
- H2O + dTMP => Thymidine + Phosphate in the cytosol. 5'-nucleotidase (dTMP) (EC 3.1.3.35, 3.1.3.5), encoded by keb:GXN75_02720 or bana:BARAN1_0251 or kpul:GXN76_03725 or balt:CFN77_04650 or panc:E2636_11675 or bpum:BW16_04740.
- Thymidine + ATP <=> dTMP + ADP + H+ in the cytosol. ATP:thymidine 5'-phosphotransferase (EC 2.7.1.21), encoded by kpul:GXN76_15610.
- H2O + H+ + dCTP <=> NH3 + dUTP in the cytosol. Dctp Deaminase (EC 3.5.4.13), encoded by kpul:GXN76_11205.
- trdox + NADPH + H+ <=> trdrd + NADP in the cytosol. Thioredoxin Reductase (Nadph) (EC 1.6.4.5, 1.8.1.9), encoded by kpul:GXN76_07335 or hcv:FTV88_2844 or kpul:GXN76_04630 or bprs:CK3_07190 or mauu:NCTC10437_03774 or ccm:Ccan_01690.
- CDP + trdrd <=> H2O + dCDP + trdox in the cytosol. 2'-Deoxycytidine diphosphate:oxidized-thioredoxin 2'-oxidoreductase (EC 1.17.4.1), encoded by kpul:GXN76_00440 or kpul:GXN76_00445 or kpul:GXN76_06705.
- H2O + dCDP => Phosphate + 2 H+ + dCMP in the cytosol. dCDP nucleotidohydrolase (EC 3.6.1.12, 3.6.1.6), encoded by kqi:F1D05_37575.
- dCMP + H2O => Deoxycytidine + Phosphate in the cytosol. 5'-Nucleotidase (Dcmp) (EC 3.1.3.-, 3.1.3.5), encoded by keb:GXN75_02720 or bana:BARAN1_0251 or kpul:GXN76_03725 or balt:CFN77_04650 or panc:E2636_11675 or bpum:BW16_04740.
- ATP + H+ + dCMP <=> ADP + dCDP in the cytosol. Cytidylate Kinase (EC 2.7.4.14, 2.7.4.25), encoded by kpul:GXN76_07350.
- ATP + dCDP <=> ADP + dCTP in the cytosol. Dcdp Phosphotransferase (EC 2.7.4.6), encoded by kpul:GXN76_07455.
- dCTP + H2O => PPi + 2 H+ + dCMP in the cytosol. dCTP nucleotidohydrolase (EC 3.6.1.12, 3.6.1.65, 3.6.1.9), encoded by kqi:F1D05_37575.
- dGTP + Cytidine <=> CMP + H+ + dGDP in the cytosol. dGTP:cytidine 5'-phosphotransferase (EC 2.7.1.48), encoded by kpul:GXN76_02880.
- ATP + Cytidine <=> ADP + CMP + H+ in the cytosol. ATP:cytidine 5'-phosphotransferase (EC 2.7.1.-, 2.7.1.213, 2.7.1.48), encoded by kpul:GXN76_02880.
- GTP + Cytidine <=> GDP + CMP + H+ in the cytosol. GTP:cytidine 5'-phosphotransferase (EC 2.7.1.-, 2.7.1.48), encoded by kpul:GXN76_02880.
- dATP + Cytidine <=> CMP + H+ + dADP in the cytosol. dATP:cytidine 5'-phosphotransferase (EC 2.7.1.48), encoded by kpul:GXN76_02880.
- Hydracrylic acid + NADP <=> 3-Oxopropanoate + NADPH + H+ in the cytosol. 3-Hydroxypropionate:Nadp+ Oxidoreductase (EC 1.1.1.-, 1.1.1.298), encoded by blq:L21SP5_03027 or let:O77CONTIG1_00830 or paut:Pdca_35640.
- H2O + 2 ATP + L-Glutamine + H2CO3 => 2 ADP + Phosphate + L-Glutamate + 2 H+ + Carbamoylphosphate in the cytosol. CARBPSYN-RXN (EC 6.3.5.5), encoded by haxi:HAALTHF_04080n or kpul:GXN76_09825 or kpul:GXN76_15165 or kpul:GXN76_09820 or kpul:GXN76_15170.
- Carbamoylphosphate + L-Aspartate => Phosphate + H+ + N-Carbamoyl-L-aspartate in the cytosol. ASPCARBTRANS-RXN (EC 2.1.3.2), encoded by kpul:GXN76_09835.
- N-Carbamoyl-L-aspartate + H+ <=> H2O + S-Dihydroorotate in the cytosol. Dihydroorotase (EC 3.5.2.3), encoded by kpul:GXN76_09830 or kpul:GXN76_01395.
- S-Dihydroorotate + Chinone <=> Orotate + Quinol in the cytosol. (S)-dihydroorotate:quinone oxidoreductase (EC 1.3.5.2), encoded by kpul:GXN76_01135.
- NAD + S-Dihydroorotate <=> NADH + H+ + Orotate in the cytosol. (S)-Dihydroorotate:Nad+ Oxidoreductase (EC 1.3.1.14, 1.3.3.2), encoded by pef:A7E78_01675.
- PPi + H+ + Orotidylic acid <=> PRPP + Orotate in the cytosol. OPRT (EC 2.4.2.10), encoded by kpul:GXN76_09810.
- 2',3'-Cyclic UMP + H2O <=> 3'-UMP + H+ in the cytosol. 2',3'-Cyclic UMP 3'-nucleotidohydrolase (EC 3.1.4.16), encoded by kpul:GXN76_01925.
- H2O + 3'-UMP => Phosphate + Uridine in the cytosol. 3'-nucleotidase (3'-UMP) (EC 3.1.3.6), encoded by kpul:GXN76_01925.
- 2',3'-Cyclic CMP + H2O <=> 3'-CMP + H+ in the cytosol. 2',3'-Cyclic CMP 3'-nucleotidohydrolase (EC 3.1.4.16), encoded by kpul:GXN76_01925.
- H2O + 3'-CMP => Phosphate + Cytidine in the cytosol. 3'-nucleotidase (3'-cMP) (EC 3.1.3.6), encoded by kpul:GXN76_01925.
- ATP + UDP <=> ADP + UTP in the cytosol. ATP:UDP phosphotransferase (EC 2.7.4.6), encoded by kpul:GXN76_07455.
- H2O + CTP + H+ <=> NH3 + UTP in the cytosol. CTP aminohydrolase (EC 3.5.4.13), encoded by kpul:GXN76_11205.
- H2O + ATP + L-Glutamine + UTP => ADP + Phosphate + L-Glutamate + CTP + 2 H+ in the cytosol. CTP synthase (EC 6.3.4.2), encoded by kpul:GXN76_15680.
- ATP + CDP <=> ADP + CTP in the cytosol. ATP:CDP phosphotransferase (EC 2.7.4.6), encoded by kpul:GXN76_07455.
- CTP + H2O => PPi + CMP + 2 H+ in the cytosol. Ctp Diphosphohydrolase (Diphosphate-Forming) (EC 3.6.1.-, 3.6.1.65, 3.6.1.8), encoded by bts:Btus_0079.
- ATP + NH3 + UTP => ADP + Phosphate + CTP + 2 H+ in the cytosol. Utp:Ammonia Ligase (Adp-Forming) (EC 6.3.4.2), encoded by kpul:GXN76_15680.
- H2O + UTP => PPi + 2 H+ + UMP in the cytosol. Uridine triphosphate pyrophosphohydrolase (EC 3.6.1.19, 3.6.1.8), encoded by bts:Btus_0079.
- 2'-Deoxy-5-hydroxymethylcytidine-5'-diphosphate + ATP <=> 2'-Deoxy-5-hydroxymethylcytidine-5'-triphosphate + ADP in the cytosol. Atp:2'-Deoxy-5-Hydroxymethylcytidine-5'-Diphosphate Phosphotransferase (EC 2.7.4.6), encoded by kpul:GXN76_07455.
- Orotidylic acid + H+ => CO2 + UMP in the cytosol. ODCase (EC 4.1.1.23), encoded by kpul:GXN76_09815.
- UppppU + H2O => UTP + H+ + UMP in the cytosol. P1,P4-Bis(5'-Uridyl)-Tetraphosphate Uridylohydrolase (EC 3.6.1.17), encoded by pyw:PYWP30_01139.
- ATP + CMP + H+ <=> ADP + CDP in the cytosol. Cytidylate Kinase (EC 2.7.4.14, 2.7.4.25), encoded by kpul:GXN76_07350.
- H2O + UDP-glucose => 2 H+ + Glucose-1-phosphate + UMP in the cytosol. Udpglucose Pyrophosphohydrolase (EC 3.6.1.45, 3.6.1.8, 3.6.1.9), encoded by bts:Btus_0079.

Genes: bsd:BLASA_0568, nda:Ndas_4954, kpul:GXN76_00350, pvn:A7sIIA15_06745, micb:MicB006_0466, kpul:GXN76_07335, hcv:FTV88_2844, kpul:GXN76_04630, bprs:CK3_07190, mauu:NCTC10437_03774, ccm:Ccan_01690, kpul:GXN76_01135, kpul:GXN76_09830, kpul:GXN76_01395, kpul:GXN76_05940, kpul:GXN76_09270, ntr:B0W44_04475, gct:GC56T3_0826, kpul:GXN76_08725, kpul:GXN76_01140, pef:A7E78_01675, kpul:GXN76_02880, keb:GXN75_02720, bana:BARAN1_0251, kpul:GXN76_03725, balt:CFN77_04650, panc:E2636_11675, bpum:BW16_04740, kpul:GXN76_15535, kpul:GXN76_09845, kpul:GXN76_09835, kpul:GXN76_00440, kpul:GXN76_00445, kpul:GXN76_06705, kpul:GXN76_08840, kpul:GXN76_07350, blq:L21SP5_03027, let:O77CONTIG1_00830, paut:Pdca_35640, kqi:F1D05_37575, haxi:HAALTHF_04080n, kpul:GXN76_09825, kpul:GXN76_15165, kpul:GXN76_09820, kpul:GXN76_15170, kpul:GXN76_11205, dau:Daud_2046, kpul:GXN76_10965, kpul:GXN76_07090, kpul:GXN76_07095, kpul:GXN76_07100, kpul:GXN76_01925, kpul:GXN76_07455, kpul:GXN76_09815, kpul:GXN76_13370, pyw:PYWP30_01139, kpul:GXN76_15680, bts:Btus_0079, kpul:GXN76_09810, kpul:GXN76_15610

Subsystem: Pyrimidine metabolism